# Solute transport > primary active transport > ABC superfamily > ABC1 family > subfamily ABCD transporter

Organism: Physcomitrium patens
Source: MapMan bin assignment (MapMan store resource 542)

Genes assigned to this bin (7):
pp3c2_10620v3.1, pp3c17_11810v3.1, pp3c14_11150v3.1, pp3c5_21800v3.1, pp3c6_11470v3.1, pp3c27_1790v3.1, pp3c14_6330v3.1

Identifier: 24.1.3.1.3
Parent bin: Solute transport > primary active transport > ABC superfamily > ABC1 family
